Antifolate resistance - Hyaena hyaena (striped hyena)
KEGG pathway hhv01523
Organism: Hyaena hyaena (striped hyena) (Eukaryotes > Animals > Mammals > Carnivora)
Projected from a reference pathway through KEGG orthologs, so not all of it need apply to this organism.
Class: Human Diseases > Drug resistance: antineoplastic

Since the 1940s, antifolates have played a pivotal role in drug treatment of malignant, microbial, parasitic and chronic inflammatory diseases. The molecular basis of the anti-proliferative activity of antifolates relies on inhibition of key enzymes in folate metabolism, which results in disruption of purine and thymidylate biosynthesis, inhibition of DNA replication and cell death. The anti-inflammatory properties of antifolate have been most strongly related to its ability to block the release of pro-inflammatory cytokines such as tumour necrosis factor (TNF)-alpha or interleukin (IL)-1beta. Cells may develop resistance to an antifolate drug by virtue of impaired drug transport into cells, augmented drug export, impaired activation of antifolates through polyglutamylation, augmented hydrolysis of antifolate polyglutamates, increased expression and mutation of target enzymes, and the augmentation of cellular tetrahydrofolate-cofactor pools in cells.

[Interactions and regulation (reference wiring, genes placed by orthology)]
- Key: -> activation, -| inhibition, => induced expression, =| repressed expression, --- binding, -+- dissociation, ..> indirect effect, -/- lost interaction, ... state change.
- BGC 945 -| TYMS/120224600 [thyA]
- Plevitrexed (INN) -| TYMS/120224600 [thyA]
- Talotrexin ammonium (USAN) -| DHFR
- Trimetrexate (USAN/INN) -| DHFR
- CHUK/IKBKB/IKBKG -> NFKB1/RELA (indirect effect)
- NFKB1/RELA => TNF; IL1B; IL6

[Genes]
- DHFR (120222320): dihydrofolate reductase [K00287; EC 1.5.1.3]
- MTR (120241815): methionine synthase [K00548; EC 2.1.1.13]
- TYMS (120220625): thymidylate synthase isoform X1 [K00560; EC 2.1.1.45]
- 120224600: LOW QUALITY PROTEIN: thymidylate synthase-like [K00560; EC 2.1.1.45]
- SHMT2 (120224878): glycine hydroxymethyltransferase [K00600; EC 2.1.2.1]
- SHMT1 (120228733): glycine hydroxymethyltransferase [K00600; EC 2.1.2.1]
- ATIC (120232428): bifunctional purine biosynthesis protein ATIC isoform X1 [K00602; EC 2.1.2.3, 3.5.4.10]
- GGH (120246941): gamma-glutamyl hydrolase [K01307; EC 3.4.19.9]
- FPGS (120230198): folylpolyglutamate synthase [K01930; EC 6.3.2.17]
- NFKB1 (120222817): nuclear factor NF-kappa-B p105 subunit isoform X1 [K02580]
- TNF (120221913): tumor necrosis factor [K03156]
- CHUK (120243217): inhibitor of nuclear factor kappa-B kinase subunit alpha isoform X1 [K04467; EC 2.7.11.10]
- IL1B (120231517): interleukin-1 beta [K04519]
- RELA (120240185): transcription factor p65 [K04735]
- IL6 (120236228): interleukin-6 isoform X1 [K05405]
- ABCC1 (120232715): ATP-binding cassette, subfamily C (CFTR/MRP), member 1 [K05665; EC 7.6.2.3]
- ABCC2 (120243195): ATP-binding cassette, subfamily C (CFTR/MRP), member 2 [K05666]
- ABCC3 (120229093): ATP-binding cassette, subfamily C (CFTR/MRP), member 3 [K05667]
- ABCC5 (120238082): ATP-binding cassette, subfamily C (CFTR/MRP), member 5 [K05668]
- ABCC4 (120240853): ATP-binding cassette, subfamily C (CFTR/MRP), member 4 [K05673]
- ABCG2 (120221183): broad substrate specificity ATP-binding cassette transporter ABCG2 [K05681]
- IKBKB (120233999): inhibitor of nuclear factor kappa-B kinase subunit beta [K07209; EC 2.7.11.10]
- IKBKG (120226622): NF-kappa-B essential modulator [K07210]
- GART (120229609): phosphoribosylamine--glycine ligase / phosphoribosylglycinamide formyltransferase / phosphoribosylformylglycinamidine cyclo-ligase [K11787; EC 6.3.4.13, 2.1.2.2, 6.3.3.1]
- 120236664: folate receptor alpha-like [K13649]
- 120245128: folate receptor alpha-like [K13649]
- FOLR2 (120245129): folate receptor beta [K13649]
- 120245130: folate receptor beta-like [K13649]
- SLC19A1 (120248666): solute carrier family 19 (folate transporter), member 1 [K14609]
- SLC46A1 (120245358): MFS transporter, PCFT/HCP family, solute carrier family 46 (folate transporter), member 1 [K14613]
- MTHFR (120233615): methylenetetrahydrofolate reductase (NADPH) [K25004; EC 1.5.1.53]
